Acarbose and validamycin biosynthesis - Candidatus Thioglobus autotrophicus
KEGG pathway tho00525
Organism: Candidatus Thioglobus autotrophicus (Prokaryotes > Bacteria > other Gammaproteobacteria > Thioglobus)
The steps and any description are KEGG's general ones. This genome's genes are matched to them by orthology.
Class: Metabolism > Biosynthesis of other secondary metabolites

[Reactions]
* D-Glucose 1-phosphate => dTDP-glucose. dTTP + D-Glucose 1-phosphate <=> Diphosphate + dTDP-glucose (R02328, EC 2.7.7.24). Catalysed by glucose-1-phosphate thymidylyltransferase: SP60_02540.
* dTDP-glucose => dTDP-4-oxo-6-deoxy-D-glucose. dTDP-glucose <=> dTDP-4-oxo-6-deoxy-D-glucose + H2O (R06513, EC 4.2.1.46). Catalysed by dTDP-glucose 4,6-dehydratase: SP60_02545.
